Lipoate biosynthesis in Candidatus Desulfofervidus auxilii HS1

Genome GCF_001577525.1 (Thermodesulfobacteriota); 2 of 3 orthologous groups present.

- LipA, Lipoate synthase (COG0320; EC 2.8.1.8): HS1_RS01675 (WP_066060434.1, 279 aa)
- LplA, Lipoate-protein ligase A (COG0095; EC 6.3.1.20): HS1_RS01680 (WP_066060435.1, 263 aa)
Not found in this genome: LipB (COG0321)
